# Galactose metabolism - Sphingomonas radiodurans
KEGG pathway srad00052
Organism: Sphingomonas radiodurans (Prokaryotes > Bacteria > Alphaproteobacteria > Sphingomonas)
The steps and any description are KEGG's general ones. This genome's genes are matched to them by orthology.
Class: Metabolism > Carbohydrate metabolism

UDP-Galf biosynthesis, UDP-Glc => UDP-Galf (module M01004, complete in this genome):
Step 1: UDP-glucose <=> UDP-alpha-D-galactose (R00291, EC 5.1.3.2). Catalysed by UDP-glucose 4-epimerase: galE (LLW23_04585).
Step 2: UDP-alpha-D-galactose <=> UDP-alpha-D-galactofuranose (R00505, EC 5.4.99.9). Catalysed by UDP-galactopyranose mutase: glf (LLW23_08645).

Further reactions:
* D-Galactose <=> alpha-D-Galactose (R10619, EC 5.1.3.3). Catalysed by aldose 1-epimerase: LLW23_11985.
* 2-Dehydro-3-deoxy-6-phospho-D-galactonate => D-Glyceraldehyde 3-phosphate. 2-Dehydro-3-deoxy-6-phospho-D-galactonate <=> Pyruvate + D-Glyceraldehyde 3-phosphate (R01064, EC 4.1.2.21). Catalysed by 2-dehydro-3-deoxyphosphogalactonate aldolase: LLW23_11820.
* D-Galactose => D-Galactono-1,4-lactone. D-Galactose + NAD+ <=> D-Galactono-1,4-lactone + NADH + H+ (R01094, EC 1.1.1.48). Catalysed by D-galactose 1-dehydrogenase: LLW23_11805.
* D-Galactose => D-Galactono-1,4-lactone. D-Galactose + NADP+ <=> D-Galactono-1,4-lactone + NADPH + H+ (R01097, EC 1.1.1.48). Catalysed by D-galactose 1-dehydrogenase: LLW23_11805.
* alpha-D-Glucose <=> alpha-D-Glucose 6-phosphate. ATP + alpha-D-Glucose <=> ADP + alpha-D-Glucose 6-phosphate (R01786, EC 2.7.1.2). Catalysed by glucokinase: glk (LLW23_16710).
* Sucrose => D-Glucose + D-Fructose. Sucrose + H2O <=> D-Fructose + D-Glucose (R00801, EC 3.2.1.20). Catalysed by alpha-glucosidase: LLW23_04990.
* D-Glucose 1-phosphate <=> UDP-glucose. UTP + D-Glucose 1-phosphate <=> Diphosphate + UDP-glucose (R00289, EC 2.7.7.9). Catalysed by UTP--glucose-1-phosphate uridylyltransferase: galU (LLW23_02545).
* D-Glucose 1-phosphate <=> alpha-D-Glucose 6-phosphate (R00959, EC 5.4.2.2). Catalysed by phosphoglucomutase: LLW23_02035.

Modules complete in this genome:
* UDP-Galf biosynthesis, UDP-Glc => UDP-Galf (M01004)
